RrC12193_p1 targets
Raphanus raphanistrum, PlantRegMap

Method: promoter scan with the factor's binding motif, no further support

Genes with the motif in their promoter (751):
RrC530_p9, RrC5496_p1, RrC3718_p1, RrC4527_p2, RrC39320_p1, RrC3_p7, RrC183_p1, RrC3291_p2, RrC21564_p1, RrC9668_p1, RrC581_p5, RrC763_p4, RrC1642_p1, RrC956_p6, RrC6103_p1, RrC1754_p3, RrC2947_p1, RrC370_p4, RrC4516_p2, RrC3395_p2, RrC16550_p2, RrC14398_p1, RrC9563_p1, RrC3277_p2, RrC76_p11,
RrC10784_p1, RrC8624_p1, RrC6120_p1, RrC2461_p4, RrC38_p5, RrC4120_p2, RrC5921_p1, RrC958_p2, RrC2109_p1, RrC12009_p1, RrC5088_p1, RrC17820_p1, RrC7143_p1, RrC3220_p5, RrC2542_p3, RrC15402_p1, RrC5287_p2, RrC43363_p1, RrC4550_p2, RrC18420_p1, RrC1371_p5, RrC1103_p2, RrC4674_p1, RrC563_p5, RrC2334_p2,
RrC1559_p1, RrC1636_p3, RrC295_p9, RrC16377_p1, RrC5783_p2, RrC5777_p2, RrC2401_p2, RrC4510_p2, RrC49116_p1, RrC912_p4, RrC9389_p2, RrC4584_p2, RrC4226_p2, RrC765_p2, RrC2713_p1, RrC578_p7, RrC395_p4, RrC23198_p1, RrC13_p2, RrC13711_p1, RrC644_p1, RrC567_p5, RrC4246_p2, RrC520_p4, RrC3768_p1,
RrC37625_p1, RrC1052_p4, RrC6429_p2, RrC29_p3, RrC2148_p4, RrC31920_p1, RrC2851_p4, RrC19828_p1, RrC4961_p1, RrC5665_p1, RrC689_p3, RrC5054_p2, RrC3161_p1, RrC37_p10, RrC3539_p3, RrC21148_p1, RrC11942_p2, RrC10735_p1, RrC2729_p8, RrC8093_p1, RrC16999_p1, RrC4184_p2, RrC11885_p2, RrC2152_p1, RrC522_p3,
RrC3229_p1, RrC5986_p1, RrC8201_p1, RrC6416_p1, RrC26244_p1, RrC1789_p5, RrC2263_p1, RrC8164_p2, RrC21594_p2, RrC26180_p1, RrC4023_p2, RrC7097_p2, RrC18982_p1, RrC566_p6, RrC998_p1, RrC90_p6, RrC149_p9, RrC7074_p1, RrC24222_p1, RrC22527_p1, RrC145_p2, RrC30373_p1, RrC14890_p2, RrC3449_p3, RrC8493_p2,
RrC481_p3, RrC3920_p3, RrC1985_p5, RrC4553_p3, RrC1228_p2, RrC8382_p1, RrC5957_p2, RrC6595_p1, RrC11942_p1, RrC9242_p1, RrC3468_p1, RrC728_p7, RrC303_p6, RrC7462_p1, RrC269_p10, RrC34584_p1, RrC2515_p2, RrC6796_p1, RrC575_p4, RrC1034_p8, RrC2574_p1, RrC118_p1, RrC549_p2, RrC39330_p1, RrC6271_p2,
RrC862_p3, RrC14563_p1, RrC7683_p3, RrC946_p5, RrC1159_p2, RrC1333_p2, RrC7_p8, RrC13341_p1, RrC2179_p5, RrC16239_p1, RrC34202_p1, RrC525_p7, RrC8538_p1, RrC3872_p1, RrC8644_p1, RrC228_p10, RrC14491_p2, RrC1294_p1, RrC2304_p1, RrC5386_p1, RrC24059_p1, RrC8123_p3, RrC2368_p1, RrC12384_p2, RrC726_p5,
RrC2875_p4, RrC6820_p1, RrC6356_p1, RrC17912_p1, RrC4756_p1, RrC2760_p2, RrC25544_p1, RrC7747_p1, RrC6257_p1, RrC561_p1, RrC17949_p1, RrC1662_p1, RrC707_p4, RrC3465_p2, RrC2878_p2, RrC24330_p1, RrC16500_p1, RrC4150_p3, RrC894_p5, RrC1994_p2, RrC18754_p1, RrC7193_p1, RrC18210_p1, RrC197_p3, RrC481_p2,
RrC25739_p1, RrC247_p7, RrC3524_p1, RrC3351_p3, RrC13247_p1, RrC5195_p2, RrC196_p8, RrC1532_p3, RrC1465_p4, RrC2862_p2, RrC6428_p1, RrC414_p10, RrC2301_p3, RrC48_p17, RrC83_p7, RrC307_p10, RrC231_p5, RrC278_p3, RrC110_p11, RrC610_p7, RrC1266_p2, RrC707_p5, RrC240_p2, RrC1799_p3, RrC961_p4,
RrC1432_p5, RrC10264_p1, RrC946_p6, RrC6337_p1, RrC21758_p1, RrC5194_p2, RrC3323_p5, RrC4833_p2, RrC7390_p2, RrC3895_p1, RrC8184_p2, RrC2819_p1, RrC14444_p1, RrC2633_p3, RrC9682_p2, RrC1225_p7, RrC7084_p3, RrC3651_p2, RrC7672_p1, RrC7309_p3, RrC2272_p1, RrC13_p6, RrC1666_p3, RrC12979_p1, RrC2771_p2,
RrC1926_p3, RrC9811_p1, RrC1212_p4, RrC1836_p4, RrC21615_p1, RrC12367_p1, RrC2465_p1, RrC1521_p4, RrC95_p2, RrC4150_p2, RrC404_p4, RrC4283_p1, RrC18743_p1, RrC4077_p2, RrC381_p5, RrC126_p6, RrC9791_p2, RrC1650_p3, RrC809_p4, RrC1718_p2, RrC1131_p3, RrC788_p4, RrC4790_p2, RrC2686_p2, RrC10451_p1,
RrC19761_p2, RrC15340_p1, RrC7680_p2, RrC18137_p1, RrC8309_p2, RrC1488_p2, RrC3967_p2, RrC12932_p2, RrC8367_p2, RrC3009_p3, RrC25577_p1, RrC700_p1, RrC12894_p1, RrC6647_p1, RrC7_p9, RrC6154_p2, RrC265_p5, RrC5417_p1, RrC6155_p1, RrC18887_p1, RrC34165_p1, RrC763_p5, RrC8843_p1, RrC4474_p4, RrC955_p5,
RrC102_p6, RrC8304_p1, RrC5667_p1, RrC3614_p3, RrC909_p5, RrC1437_p7, RrC3927_p3, RrC884_p2, RrC5047_p4, RrC952_p2, RrC11221_p2, RrC4541_p2, RrC4904_p4, RrC6779_p3, RrC809_p5, RrC1777_p2, RrC4609_p1, RrC9522_p3, RrC2806_p5, RrC1525_p3, RrC6854_p1, RrC180_p3, RrC7120_p2, RrC8820_p1, RrC2964_p4,
RrC1469_p3, RrC2400_p1, RrC2294_p3, RrC713_p5, RrC692_p5, RrC25544_p2, RrC5238_p1, RrC11221_p1, RrC13208_p1, RrC960_p1, RrC1978_p1, RrC5771_p1, RrC210_p8, RrC10163_p1, RrC13640_p2, RrC14255_p1, RrC2356_p2, RrC4149_p2, RrC23308_p1, RrC13416_p2, RrC998_p2, RrC10167_p1, RrC199_p7, RrC8001_p1, RrC10111_p1,
RrC8403_p1, RrC9723_p1, RrC11608_p2, RrC13203_p1, RrC30465_p1, RrC210_p9, RrC3512_p1, RrC7201_p2, RrC792_p8, RrC9781_p1, RrC1303_p1, RrC8609_p1, RrC76_p4, RrC5450_p2, RrC1494_p5, RrC1426_p4, RrC10896_p2, RrC123_p1, RrC1982_p5, RrC13699_p1, RrC18821_p1, RrC15733_p1, RrC4812_p1, RrC16239_p2, RrC39720_p1,
RrC10042_p1, RrC638_p3, RrC1009_p2, RrC2909_p1, RrC1918_p2, RrC13385_p1, RrC18997_p1, RrC9558_p1, RrC1002_p2, RrC9193_p1, RrC596_p4, RrC4060_p2, RrC4588_p3, RrC16450_p1, RrC3221_p1, RrC5874_p1, RrC3935_p2, RrC7379_p1, RrC1426_p1, RrC12675_p2, RrC11235_p1, RrC73_p2, RrC1034_p7, RrC5465_p2, RrC11628_p2,
RrC218_p10, RrC6930_p1, RrC8351_p2, RrC4309_p4, RrC22368_p1, RrC209_p11, RrC760_p7, RrC3893_p2, RrC298_p4, RrC24276_p1, RrC2525_p1, RrC7464_p1, RrC331_p5, RrC3986_p1, RrC776_p1, RrC236_p6, RrC4030_p4, RrC4585_p2, RrC6681_p2, RrC2823_p2, RrC1318_p7, RrC4378_p1, RrC11880_p2, RrC11474_p2, RrC442_p8,
RrC1061_p3, RrC6096_p1, RrC7099_p1, RrC2315_p7, RrC5274_p1, RrC23687_p1, RrC7510_p2, RrC3660_p3, RrC7409_p1, RrC952_p6, RrC4942_p1, RrC16_p7, RrC15891_p1, RrC645_p2, RrC1789_p6, RrC676_p5, RrC6780_p1, RrC1342_p2, RrC7573_p2, RrC10810_p1, RrC11191_p1, RrC1078_p1, RrC6897_p1, RrC11728_p2, RrC1120_p7,
RrC22195_p2, RrC3950_p1, RrC16621_p1, RrC19_p12, RrC18398_p2, RrC770_p5, RrC2043_p3, RrC29_p2, RrC139_p8, RrC1885_p4, RrC107_p2, RrC2535_p4, RrC7325_p2, RrC23815_p1, RrC10264_p2, RrC10311_p2, RrC4601_p3, RrC1_p18, RrC5603_p1, RrC20157_p1, RrC7301_p1, RrC23213_p1, RrC12923_p1, RrC1704_p2, RrC520_p5,
RrC754_p3, RrC9463_p1, RrC10328_p1, RrC2653_p2, RrC19803_p1, RrC57028_p1, RrC6595_p3, RrC2079_p3, RrC2819_p3, RrC322_p8, RrC3365_p3, RrC12338_p1, RrC8463_p1, RrC7981_p1, RrC14815_p1, RrC435_p4, RrC17028_p1, RrC1446_p5, RrC37883_p1, RrC2003_p1, RrC2431_p2, RrC6184_p3, RrC2747_p2, RrC7921_p6, RrC7818_p4,
RrC3066_p3, RrC12442_p1, RrC100_p4, RrC5086_p2, RrC3031_p1, RrC59_p6, RrC2719_p1, RrC133_p7, RrC29_p9, RrC6569_p1, RrC4804_p1, RrC5467_p1, RrC7049_p1, RrC1273_p3, RrC25886_p1, RrC6076_p2, RrC1151_p5, RrC15769_p1, RrC654_p1, RrC9875_p1, RrC863_p4, RrC857_p7, RrC14_p9, RrC8573_p1, RrC25_p9,
RrC25597_p1, RrC4660_p2, RrC3190_p1, RrC6114_p4, RrC20516_p2, RrC138_p3, RrC22586_p1, RrC4944_p4, RrC603_p5, RrC1210_p5, RrC302_p7, RrC5779_p1, RrC5238_p2, RrC7270_p2, RrC2850_p3, RrC4108_p1, RrC7941_p1, RrC1982_p1, RrC790_p2, RrC19766_p1, RrC994_p3, RrC195_p2, RrC7448_p1, RrC9833_p1, RrC4201_p3,
RrC6729_p1, RrC9050_p1, RrC548_p5, RrC430_p10, RrC4414_p2, RrC3535_p1, RrC24769_p1, RrC7810_p2, RrC31273_p1, RrC3674_p3, RrC68_p3, RrC955_p6, RrC132_p3, RrC14677_p1, RrC3944_p3, RrC5625_p3, RrC2823_p1, RrC2943_p1, RrC271_p2, RrC16758_p1, RrC3309_p3, RrC1283_p4, RrC9075_p2, RrC921_p2, RrC95_p10,
RrC147_p7, RrC365_p9, RrC8190_p2, RrC180_p5, RrC28432_p1, RrC488_p5, RrC779_p8, RrC3381_p2, RrC9178_p1, RrC11217_p1, RrC83_p3, RrC467_p3, RrC19263_p1, RrC7030_p2, RrC12451_p1, RrC10681_p1, RrC2225_p1, RrC5894_p2, RrC3608_p4, RrC12359_p1, RrC15866_p1, RrC3105_p1, RrC1999_p1, RrC312_p2, RrC18469_p1,
RrC1740_p1, RrC3898_p2, RrC7040_p1, RrC1205_p2, RrC7921_p5, RrC151_p7, RrC9211_p2, RrC8540_p1, RrC4017_p3, RrC9608_p2, RrC1121_p7, RrC224_p1, RrC30375_p1, RrC6500_p1, RrC7818_p3, RrC66_p5, RrC24015_p1, RrC105_p2, RrC183_p7, RrC843_p4, RrC1081_p1, RrC8422_p1, RrC2092_p5, RrC4222_p2, RrC8697_p1,
RrC190_p5, RrC3822_p5, RrC2335_p4, RrC1389_p2, RrC1758_p4, RrC1794_p6, RrC17410_p1, RrC2456_p5, RrC17367_p1, RrC195_p5, RrC5820_p2, RrC98_p4, RrC20450_p1, RrC110_p10, RrC732_p8, RrC4371_p1, RrC9262_p1, RrC15365_p1, RrC1722_p1, RrC9944_p1, RrC11627_p1, RrC2146_p2, RrC184_p3, RrC502_p1, RrC1227_p2,
RrC4601_p2, RrC361_p4, RrC497_p10, RrC9823_p2, RrC6549_p3, RrC89_p3, RrC24881_p1, RrC26629_p1, RrC29922_p1, RrC397_p9, RrC4716_p1, RrC27305_p1, RrC4541_p3, RrC1366_p1, RrC5788_p4, RrC5611_p4, RrC3831_p3, RrC1526_p6, RrC692_p4, RrC6108_p2, RrC1369_p1, RrC1795_p1, RrC6787_p2, RrC11333_p2, RrC7972_p1,
RrC48_p9, RrC15021_p1, RrC11743_p1, RrC1259_p1, RrC2883_p3, RrC1228_p3, RrC3465_p1, RrC1649_p3, RrC4623_p1, RrC3317_p4, RrC8696_p1, RrC25815_p1, RrC11479_p1, RrC522_p4, RrC1988_p4, RrC18274_p1, RrC2814_p2, RrC12201_p1, RrC6655_p2, RrC1616_p3, RrC1382_p1, RrC3309_p1, RrC177_p1, RrC824_p2, RrC8776_p1,
RrC2078_p2, RrC503_p4, RrC682_p1, RrC23506_p1, RrC1559_p3, RrC3955_p2, RrC11815_p1, RrC14018_p1, RrC6003_p1, RrC4138_p3, RrC10723_p1, RrC5662_p2, RrC109_p4, RrC856_p6, RrC632_p6, RrC3664_p3, RrC1822_p1, RrC7955_p1, RrC10890_p4, RrC9687_p2, RrC330_p4, RrC2232_p1, RrC2482_p5, RrC316_p1, RrC5075_p1,
RrC8216_p2, RrC15994_p1, RrC435_p1, RrC1711_p3, RrC647_p8, RrC8676_p1, RrC774_p2, RrC2501_p1, RrC300_p4, RrC15_p4, RrC1733_p2, RrC27775_p1, RrC2549_p1, RrC1332_p2, RrC1362_p5, RrC9529_p1, RrC17_p2, RrC2414_p1, RrC1509_p2, RrC2435_p2, RrC27718_p1, RrC95_p12, RrC10344_p1, RrC1962_p2, RrC7589_p2,
RrC2710_p1
